Organism: Micromonospora coxensis. Proteins placed by automatic annotation (unreviewed entries).

Sub-pathway: N-formimidoyl-L-glutamate from L-histidine
Step 1 of 3: histidine ammonia-lyase (EC 4.3.1.3). Genes: GA0070614_4409 (A0A1C5JDG7)
  L-histidine = trans-urocanate + NH4(+) [RHEA:21232]
Step 2 of 3: urocanate hydratase (EC 4.2.1.49). Genes: hutU (GA0070614_4413, A0A1C5JDC3)
  4-imidazolone-5-propanoate = trans-urocanate + H2O [RHEA:13101]
Step 3 of 3: imidazolonepropionase (EC 3.5.2.7). Genes: hutI (GA0070614_4410, A0A1C5JDC1)
  4-imidazolone-5-propanoate + H2O = N-formimidoyl-L-glutamate [RHEA:23660]

Pathway: L-histidine degradation into L-glutamate (amino-acid degradation) in Micromonospora coxensis.
